One subsystem of EMBL GEMs Desulfatitalea tepidiphila S28bF, a genome-scale metabolic model of Desulfatitalea tepidiphila S28bF: 17 reactions and 10 genes.
The model file names no subsystems; reactions are grouped by the subsystem or pathway that their identifiers have in BiGG, VMH, KEGG or MetaCyc, so a group may be only a fragment of its pathway.

- 3-Methylbutanoic acid [extracellular space] ⇌ 3-Methylbutanoic acid [periplasm]. 3-methylbutanoic acid transport via diffusion (extracellular to periplasm), encoded by WP_054031343.1 or WP_083453482.1.
- 4-Hydroxybenzaldehyde [extracellular space] ⇌ 4-Hydroxybenzaldehyde [periplasm]. 4-hydroxybenzaldehyde transport via diffusion (extracellular to periplasm), encoded by WP_054031343.1 or WP_083453482.1.
- Arsenate [extracellular space] ⇌ Arsenate [periplasm]. Arsenate transporter (extracellular to periplasm), encoded by WP_054031343.1 or WP_083453482.1.
- Benzaldehyde [periplasm] ⇌ Benzaldehyde [extracellular space]. Benzaldehyde transport via diffusion (Extra-organism to periplasm), encoded by WP_054031343.1 or WP_083453482.1.
- Fe-enterobactin [extracellular space] + H+ [periplasm] → H+ [cytosol] + Fe-enterobactin [periplasm]. Fe-enterobactin transport via ton system (extracellular), encoded by WP_054031094.1 and WP_054033304.1 and WP_054033306.1.
- Guanine [extracellular space] ⇌ Guanine [periplasm]. Guanine transport via diffusion (extracellular to periplasm), encoded by WP_054031343.1 or WP_083453482.1.
- 4-Hydroxyphenylacetate [extracellular space] ⇌ 4-Hydroxyphenylacetate [periplasm]. 4-hydroxyphenylacetate transport via diffusion (extracellular to periplasm), encoded by WP_054033976.1.
- Isobutyrate [extracellular space] ⇌ Isobutyrate [periplasm]. Isobutyrate transport via diffusion (extracellular to periplasm), encoded by WP_054031343.1 or WP_083453482.1.
- KDO(2)-lipid IV(A) [periplasm] → KDO(2)-lipid IV(A) [extracellular space]. KDO(2)-lipid IV A transport via vector (periplasm to extracellular), no gene assigned.
- L-Cysteate [extracellular space] ⇌ L-Cysteate [periplasm]. L-cysteate transport via ABC system  (extracellular to periplasm), encoded by WP_054031343.1 or WP_083453482.1.
- Oxalate [extracellular space] ⇌ Oxalate [periplasm]. Oxalate:Formate antiporter (extracellular to periplasm), encoded by WP_054031343.1 or WP_083453482.1.
- 1-Propanol [extracellular space] ⇌ 1-Propanol [periplasm]. Propanol transport via diffusion (extracellular to periplasm), encoded by WP_054031343.1 or WP_083453482.1.
- Toluene [extracellular space] ⇌ Toluene [periplasm]. Toluene  outer membrane porin transport, encoded by WP_054031343.1 or WP_083453482.1.
- Novobiocin [extracellular space] ⇌ Novobiocin [periplasm]. Novobiocin transport via diffusion (extracellular to periplasm), spontaneous (no gene).
- H+ [periplasm] + Novobiocin [periplasm] → H+ [cytosol] + Novobiocin [extracellular space]. Novobiocin transport via TolC system, encoded by (WP_054029592.1 and WP_054032151.1 and WP_054032152.1) or (WP_054029592.1 and WP_054032152.1 and WP_054033369.1).
- Rifampin [extracellular space] ⇌ Rifampin [periplasm]. Rifampin transport via diffusion (extracellular to periplasm), spontaneous (no gene).
- H+ [periplasm] + Rifampin [periplasm] → H+ [cytosol] + Rifampin [extracellular space]. Rifampin transport via TolC system, encoded by (WP_054029592.1 and WP_054032151.1 and WP_054032152.1) or (WP_054029592.1 and WP_054032152.1 and WP_054033369.1).

Genes: WP_054031343.1, WP_083453482.1, WP_054031094.1, WP_054033304.1, WP_054033306.1, WP_054033976.1, WP_054029592.1, WP_054032151.1, WP_054032152.1, WP_054033369.1

Subsystem: Transport, Outer Membrane